MapMan bin: Protein modification > acetylation > NatB N-terminal acetylase complex
Species: Fragaria vesca
Database: MapMan bin assignment (PLAZA 5.0)
Identifier: 18.2.2
Parent bin: Protein modification > acetylation
Child terms with annotated genes: Protein modification > acetylation > NatB N-terminal acetylase complex > catalytic component NAA20 (1); Protein modification > acetylation > NatB N-terminal acetylase complex > auxiliary component NAA25 (1)

Protein modification > acetylation > NatB N-terminal acetylase complex > catalytic component NAA20 (1):
FvH4_2g23390

Protein modification > acetylation > NatB N-terminal acetylase complex > auxiliary component NAA25 (1):
- FvH4_3g39760
